MapMan bin: Protein biosynthesis > aminoacyl-tRNA synthetase activities > glutamine-tRNA ligase
Species: Allium sativum
Database: MapMan bin assignment (PLAZA 5.0)
Identifier: 17.2.6
Parent bin: Protein biosynthesis > aminoacyl-tRNA synthetase activities

Genes assigned to this bin (1):
- Asa5G03110
